Formaldehyde degradation in Clostridium amylolyticum

Class: One-carbon metabolism. Proteins placed by automatic annotation (unreviewed entries).

Sub-pathway: formate from formaldehyde (H(4)MPT route)
Step 3 of 5: methenyltetrahydromethanopterin cyclohydrolase (EC 3.5.4.27). Genes: mch (SAMN05444401_2378, A0A1M6H5J0)
  5,10-methenyl-5,6,7,8-tetrahydromethanopterin + H2O = N(5)-formyl-5,6,7,8-tetrahydromethanopterin + H(+) [RHEA:19053]
